MapMan bin: Nutrient uptake > transition metal homeostasis > metallochaperone activities > copper chaperone (ATX/CCH)
Species: Zea mays
Database: MapMan bin assignment (MapMan store resource 537)
Identifier: 25.4.3.1
Parent bin: Nutrient uptake > transition metal homeostasis > metallochaperone activities

Genes assigned to this bin (2):
- LOC100192891 (uncharacterized LOC100192891)
- LOC100282864 (copper chaperone)
